Biosynthesis of various other secondary metabolites - Streptomyces viridifaciens
KEGG pathway svr00997
Organism: Streptomyces viridifaciens (Prokaryotes > Bacteria > Actinomycetota > Streptomyces)
The steps and any description are KEGG's general ones. This genome's genes are matched to them by orthology.
Class: Metabolism > Biosynthesis of other secondary metabolites

Reactions
* Dimethylallyl diphosphate + Isopentenyl diphosphate <=> Diphosphate + Geranyl diphosphate (R01658, EC 2.5.1.1). Catalysed by geranylgeranyl diphosphate synthase, type I: CP971_05140, CP971_18590, CP971_24555.
* Geranyl diphosphate + Isopentenyl diphosphate <=> Diphosphate + trans,trans-Farnesyl diphosphate (R02003, EC 2.5.1.10). Catalysed by geranylgeranyl diphosphate synthase, type I: CP971_05140, CP971_18590, CP971_24555.
* trans,trans-Farnesyl diphosphate + Isopentenyl diphosphate <=> Diphosphate + Geranylgeranyl diphosphate (R02061, EC 2.5.1.29). Catalysed by geranylgeranyl diphosphate synthase, type I: CP971_05140, CP971_18590, CP971_24555.
* L-Tyrosine => (2S)-3-(4-Hydroxyphenyl)-2-isocyanopropanoate. L-Tyrosine + D-Ribulose 5-phosphate <=> (2S)-3-(4-Hydroxyphenyl)-2-isocyanopropanoate + Hydroxyacetone + Formaldehyde + Orthophosphate + H2O (R12150, EC 4.1.99.24). Catalysed by L-tyrosine isonitrile synthase: CP971_06750, CP971_07870.
